Tetrahydrofolate interconversion in Pontiella desulfatans

Class: One-carbon metabolism. Proteins placed by automatic annotation (unreviewed entries).

Member: glycine hydroxymethyltransferase (EC 2.1.2.1). Genes: glyA (PDESU_05990, A0A6C2UDE0)
  (6R)-5,10-methylene-5,6,7,8-tetrahydrofolate + glycine + H2O = (6S)-5,6,7,8-tetrahydrofolate + L-serine [RHEA:15481]
Member: formate--tetrahydrofolate ligase (EC 6.3.4.3). Genes: fhs (PDESU_01434, A0A6C2TYW8)
  (6S)-5,6,7,8-tetrahydrofolate + formate + ATP = (6R)-10-formyltetrahydrofolate + ADP + phosphate [RHEA:20221]
Member: methylenetetrahydrofolate dehydrogenase (NADP(+)) (EC 1.5.1.5); methenyltetrahydrofolate cyclohydrolase (EC 3.5.4.9). Genes: folD_1 (PDESU_01431, A0A6C2TZ36), folD_2 (PDESU_04227, A0A6C2U6D9)
  (6R)-5,10-methylene-5,6,7,8-tetrahydrofolate + NADP(+) = (6R)-5,10-methenyltetrahydrofolate + NADPH [RHEA:22812]
  (6R)-5,10-methenyltetrahydrofolate + H2O = (6R)-10-formyltetrahydrofolate + H(+) [RHEA:23700]
Other members. Genes: acsE (PDESU_01432, A0A6C2TYS3), yitJ_2 (PDESU_05102, A0A6C2UAG9)
